Cell wall organisation > cutin and suberin > cuticular lipid formation > alkane-forming pathway > CER1-CER3 alkane-forming complex > electron supply module > electron shuttle hemoprotein (Cyt-b5)
Lolium perenne, MapMan bin assignment (PLAZA 5.0)

Identifier: 21.9.1.7.1.3.2
Parent bin: Cell wall organisation > cutin and suberin > cuticular lipid formation > alkane-forming pathway > CER1-CER3 alkane-forming complex > electron supply module

Genes assigned to this bin (5):
- V3.Lp_chr1_0G752
- V3.Lp_chr1_0G9932
- V3.Lp_chr3_0G26396
- V3.Lp_chr5_0G6460
- V3.Lp_chr6_0G12642
